Molybdopterin biosynthesis in Caloramator fervidus

Class: Cofactor biosynthesis. Proteins placed by automatic annotation (unreviewed entries).

Member: molybdopterin molybdotransferase (EC 2.10.1.1). Genes: SAMN05660865_01424 (A0A1H5WAW2), SAMN05660865_01423 (A0A1H5WC27)
  adenylyl-molybdopterin + molybdate = Mo-molybdopterin + AMP + H(+) [RHEA:35047]
Member: GTP 3',8-cyclase (EC 4.1.99.22). Genes: moaA (SAMN05660865_01422, A0A1H5WAN2)
  GTP + AH2 + S-adenosyl-L-methionine = (8S)-3',8-cyclo-7,8-dihydroguanosine 5'-triphosphate + 5'-deoxyadenosine + L-methionine + A + H(+) [RHEA:49576]
Member: cyclic pyranopterin monophosphate synthase (EC 4.6.1.17). Genes: moaC (SAMN05660865_01421, A0A1H5W9P9)
  (8S)-3',8-cyclo-7,8-dihydroguanosine 5'-triphosphate = cyclic pyranopterin phosphate + diphosphate [RHEA:49580]
Other members. Genes: SAMN05660865_01425 (A0A1H5WAZ2)
